Pathway: Exopolysaccharide biosynthesis - Populus euphratica (Euphrates poplar)
KEGG pathway peu00543
Organism: Populus euphratica (Euphrates poplar) (Eukaryotes > Plants > Eudicots > Willow family)
The steps and any description are KEGG's general ones. This genome's genes are matched to them by orthology.
Class: Metabolism > Glycan biosynthesis and metabolism

Extracellular polysaccharides or exopolysaccharides (EPS) are diverse macromolecules synthesized by microorganisms and secreted into the surrounding environment. Major parts of biofilms for bacterial communities are formed by exopolysaccharides, such as colonic acid, alginate, Psl polysaccharide, poly-N-acetyl-glucosamine and vibrio polysaccharide. Other examples of EPSs include amylovoran and stewartan in plant-pathogenic bacteria, as well as industrially used xanthan.

Genes:
105135551: serine acetyltransferase 1, chloroplastic-like [K00640; EC 2.3.1.30]
105124017: serine acetyltransferase 2 [K00640; EC 2.3.1.30]
105108477: serine acetyltransferase 5-like [K00640; EC 2.3.1.30]
105142699: serine acetyltransferase 5-like [K00640; EC 2.3.1.30]
